L-proline biosynthesis in Tolypocladium capitatum

Class: Amino-acid biosynthesis. Proteins placed by automatic annotation (unreviewed entries).

Sub-pathway: L-glutamate 5-semialdehyde from L-glutamate
Step 2 of 2: glutamate-5-semialdehyde dehydrogenase (EC 1.2.1.41). Genes: TCAP_05242 (A0A2K3QBA7)
  L-glutamate 5-semialdehyde + phosphate + NADP(+) = L-glutamyl 5-phosphate + NADPH + H(+) [RHEA:19541]

Sub-pathway: L-glutamate 5-semialdehyde from L-ornithine
Step 1 of 1: ornithine aminotransferase (EC 2.6.1.13). Genes: TCAP_05487 (A0A2K3QAQ1)
  a 2-oxocarboxylate + L-ornithine = L-glutamate 5-semialdehyde + an L-alpha-amino acid [RHEA:13877]

Sub-pathway: L-proline from L-glutamate 5-semialdehyde
Step 1 of 1: pyrroline-5-carboxylate reductase (EC 1.5.1.2). Genes: TCAP_06377 (A0A2K3Q7Z7)
  L-proline + NADP(+) = (S)-1-pyrroline-5-carboxylate + NADPH + 2 H(+) [RHEA:14109]
